Glycolysis / Gluconeogenesis - Halalkalicoccus jeotgali
KEGG pathway hje00010
Organism: Halalkalicoccus jeotgali (Prokaryotes > Archaea > Methanobacteriota > Halalkalicoccus)
The steps and any description are KEGG's general ones. This genome's genes are matched to them by orthology.
Class: Metabolism > Carbohydrate metabolism

Glycolysis is the process of converting glucose into pyruvate and generating small amounts of ATP (energy) and NADH (reducing power). It is a central pathway that produces important precursor metabolites: six-carbon compounds of glucose-6P and fructose-6P and three-carbon compounds of glycerone-P, glyceraldehyde-3P, glycerate-3P, phosphoenolpyruvate, and pyruvate. Acetyl-CoA, another important precursor metabolite, is produced by oxidative decarboxylation of pyruvate. When the enzyme genes of this pathway are examined in completely sequenced genomes, the reaction steps of three-carbon compounds from glycerone-P to pyruvate form a conserved core module, which is found in almost all organisms and which sometimes contains operon structures in bacterial genomes. Gluconeogenesis is a synthesis pathway of glucose from noncarbohydrate precursors. It is essentially a reversal of glycolysis with minor variations of alternative paths.

## Gluconeogenesis, oxaloacetate => fructose-6P (module M00003, complete in this genome)
1. Oxaloacetate => Phosphoenolpyruvate. ATP + Oxaloacetate <=> ADP + Phosphoenolpyruvate + CO2 (R00341, EC 4.1.1.49). Catalysed by phosphoenolpyruvate carboxykinase (ATP): HacjB3_08955.
2. Phosphoenolpyruvate <=> 2-Phospho-D-glycerate. 2-Phospho-D-glycerate <=> Phosphoenolpyruvate + H2O (R00658, EC 4.2.1.11). Catalysed by enolase 1/2/3: eno (HacjB3_08720).
3. 2-Phospho-D-glycerate <=> 3-Phospho-D-glycerate (R01518, EC 5.4.2.12). Catalysed by 2,3-bisphosphoglycerate-independent phosphoglycerate mutase: HacjB3_06620.
4. 3-Phospho-D-glycerate <=> 3-Phospho-D-glyceroyl phosphate. ATP + 3-Phospho-D-glycerate <=> ADP + 3-Phospho-D-glyceroyl phosphate (R01512, EC 2.7.2.3). Catalysed by phosphoglycerate kinase: HacjB3_14545.
5. 3-Phospho-D-glyceroyl phosphate <=> D-Glyceraldehyde 3-phosphate. D-Glyceraldehyde 3-phosphate + Orthophosphate + NAD+ <=> 3-Phospho-D-glyceroyl phosphate + NADH + H+ (R01061, EC 1.2.1.12, 1.2.1.59). Catalysed by glyceraldehyde 3-phosphate dehydrogenase (phosphorylating): HacjB3_14550; glyceraldehyde-3-phosphate dehydrogenase (NAD(P)+) (phosphorylating): HacjB3_14555. Alternatively: D-Glyceraldehyde 3-phosphate + Orthophosphate + NADP+ <=> 3-Phospho-D-glyceroyl phosphate + NADPH + H+ (R01063, EC 1.2.1.59). Catalysed by glyceraldehyde-3-phosphate dehydrogenase (NAD(P)+) (phosphorylating): HacjB3_14555.
6. D-Glyceraldehyde 3-phosphate <=> Glycerone phosphate (R01015, EC 5.3.1.1). Catalysed by triosephosphate isomerase (TIM): HacjB3_07405.
7. Glycerone phosphate + D-Glyceraldehyde 3-phosphate <=> D-Fructose 1,6-bisphosphate. D-Fructose 1,6-bisphosphate <=> Glycerone phosphate + D-Glyceraldehyde 3-phosphate (R01068, EC 4.1.2.13). Catalysed by fructose-bisphosphate aldolase, class I: HacjB3_11450; fructose-bisphosphate aldolase / 2-amino-3,7-dideoxy-D-threo-hept-6-ulosonate synthase: HacjB3_14310.
8. D-Fructose 1,6-bisphosphate => D-Fructose 6-phosphate. D-Fructose 1,6-bisphosphate + H2O <=> D-Fructose 6-phosphate + Orthophosphate (R00762, EC 3.1.3.11). Catalysed by fructose-1,6-bisphosphatase I: HacjB3_11445.

## Pyruvate oxidation, pyruvate => acetyl-CoA (module M00307, complete in this genome)
1. Pyruvate + Thiamin diphosphate => 2-(alpha-Hydroxyethyl)thiamine diphosphate. Pyruvate + Thiamin diphosphate <=> 2-(alpha-Hydroxyethyl)thiamine diphosphate + CO2 (R00014, EC 1.2.4.1). Catalysed by pyruvate dehydrogenase E1 component subunit alpha: HacjB3_00120, HacjB3_02280, HacjB3_04965; pyruvate dehydrogenase E1 component subunit beta: HacjB3_00125.
2. 2-(alpha-Hydroxyethyl)thiamine diphosphate + Enzyme N6-(lipoyl)lysine <=> [Dihydrolipoyllysine-residue acetyltransferase] S-acetyldihydrolipoyllysine + Thiamin diphosphate (R03270, EC 1.2.4.1). Catalysed by pyruvate dehydrogenase E1 component subunit alpha: HacjB3_00120, HacjB3_02280, HacjB3_04965; pyruvate dehydrogenase E1 component subunit beta: HacjB3_00125.
3. [Dihydrolipoyllysine-residue acetyltransferase] S-acetyldihydrolipoyllysine <=> Acetyl-CoA + Enzyme N6-(dihydrolipoyl)lysine. Acetyl-CoA + Enzyme N6-(dihydrolipoyl)lysine <=> CoA + [Dihydrolipoyllysine-residue acetyltransferase] S-acetyldihydrolipoyllysine (R02569, EC 2.3.1.12). Catalysed by pyruvate dehydrogenase E2 component (dihydrolipoyllysine-residue acetyltransferase): HacjB3_00130.
  Alternative to steps 1-3: Pyruvate => Acetyl-CoA. Pyruvate + CoA + NAD+ <=> Acetyl-CoA + CO2 + NADH + H+ (R00209, EC 1.2.1.104). Catalysed by pyruvate dehydrogenase E1 component subunit alpha: HacjB3_00120, HacjB3_02280, HacjB3_04965; pyruvate dehydrogenase E1 component subunit beta: HacjB3_00125; dihydrolipoyl dehydrogenase: HacjB3_00135; pyruvate dehydrogenase E2 component (dihydrolipoyllysine-residue acetyltransferase): HacjB3_00130. Alternatively: 2 Reduced ferredoxin + Acetyl-CoA + CO2 + 2 H+ <=> 2 Oxidized ferredoxin + Pyruvate + CoA (R01196, EC 1.2.7.1, 1.2.7.11). Catalysed by pyruvate ferredoxin oxidoreductase alpha subunit: HacjB3_08110; pyruvate ferredoxin oxidoreductase beta subunit: HacjB3_08115; 2-oxoglutarate/2-oxoacid ferredoxin oxidoreductase subunit alpha: HacjB3_14410; 2-oxoglutarate/2-oxoacid ferredoxin oxidoreductase subunit beta: HacjB3_14415.
4. Enzyme N6-(dihydrolipoyl)lysine <=> Enzyme N6-(lipoyl)lysine. Enzyme N6-(dihydrolipoyl)lysine + NAD+ <=> Enzyme N6-(lipoyl)lysine + NADH + H+ (R07618, EC 1.8.1.4). Catalysed by dihydrolipoyl dehydrogenase: HacjB3_00135.

## Glycolysis (Embden-Meyerhof pathway), glucose => pyruvate (module M00001, partly present)
1. alpha-D-Glucose => alpha-D-Glucose 6-phosphate. ATP + alpha-D-Glucose <=> ADP + alpha-D-Glucose 6-phosphate (R01786, EC 2.7.1.2). Catalysed by glucokinase: HacjB3_15115.
2. alpha-D-Glucose 6-phosphate <=> D-Fructose 6-phosphate (R13199, EC 5.3.1.9). Catalysed by glucose-6-phosphate isomerase: HacjB3_04600.
3. D-Fructose 6-phosphate => D-Fructose 1,6-bisphosphate. Reaction R00756 or R05805. No gene is listed for this step.
4. D-Fructose 1,6-bisphosphate <=> Glycerone phosphate + D-Glyceraldehyde 3-phosphate. Reaction R01068 (HacjB3_11450, HacjB3_14310), as in step 7 of module M00003.
5. Glycerone phosphate <=> D-Glyceraldehyde 3-phosphate. Reaction R01015 (HacjB3_07405), as in step 6 of module M00003.
6. D-Glyceraldehyde 3-phosphate <=> 3-Phospho-D-glyceroyl phosphate. Reaction R01061 (HacjB3_14550, HacjB3_14555), as in step 5 of module M00003. Alternatively: Reaction R01063 (HacjB3_14555), as in step 5 of module M00003.
7. 3-Phospho-D-glyceroyl phosphate <=> 3-Phospho-D-glycerate. Reaction R01512 (HacjB3_14545), as in step 4 of module M00003.
8. 3-Phospho-D-glycerate <=> 2-Phospho-D-glycerate. Reaction R01518 (HacjB3_06620), as in step 3 of module M00003.
9. 2-Phospho-D-glycerate <=> Phosphoenolpyruvate. Reaction R00658 (eno), as in step 2 of module M00003.
10. Phosphoenolpyruvate => Pyruvate. ATP + Pyruvate <=> ADP + Phosphoenolpyruvate (R00200, EC 2.7.1.40). Catalysed by pyruvate kinase: HacjB3_13145.

## Further reactions
  beta-D-Glucose => beta-D-Glucose 6-phosphate. ATP + beta-D-Glucose <=> ADP + beta-D-Glucose 6-phosphate (R01600, EC 2.7.1.2). Catalysed by glucokinase: HacjB3_15115.
  alpha-D-Glucose 6-phosphate <=> beta-D-Glucose 6-phosphate (R02739, EC 5.3.1.9). Catalysed by glucose-6-phosphate isomerase: HacjB3_04600.
  alpha-D-Glucose 6-phosphate <=> beta-D-Fructose 6-phosphate (R02740, EC 5.3.1.9). Catalysed by glucose-6-phosphate isomerase: HacjB3_04600.
  Pyruvate <=> Phosphoenolpyruvate. ATP + Pyruvate + H2O <=> AMP + Phosphoenolpyruvate + Orthophosphate (R00199, EC 2.7.9.2). Catalysed by pyruvate, water dikinase: HacjB3_13120.
  Acetyl-CoA => Acetate. ATP + Acetate + CoA <=> ADP + Acetyl-CoA + Orthophosphate (R00229, EC 6.2.1.13). Catalysed by acetate---CoA ligase (ADP-forming): HacjB3_02265, HacjB3_15095.
  Acetate => Acetyl-CoA. ATP + Acetate + CoA <=> AMP + Diphosphate + Acetyl-CoA (R00235, EC 6.2.1.1). Catalysed by acetyl-CoA synthetase: HacjB3_00780, HacjB3_10685, HacjB3_11265, HacjB3_11275, HacjB3_11620, HacjB3_12540.
  Acetaldehyde <=> Acetate. Acetaldehyde + NAD+ + H2O <=> Acetate + NADH + H+ (R00710, EC 1.2.1.3). Catalysed by aldehyde dehydrogenase (NAD+): HacjB3_10575, HacjB3_11375, HacjB3_17563.
  Ethanol <=> Acetaldehyde. Ethanol + NAD+ <=> Acetaldehyde + NADH + H+ (R00754, EC 1.1.1.1). Catalysed by alcohol dehydrogenase: HacjB3_09660.
  D-Glucose 1-phosphate <=> alpha-D-Glucose 6-phosphate (R00959, EC 5.4.2.2). Catalysed by phosphomannomutase / phosphoglucomutase: HacjB3_00255.
  Ethanol <=> Acetaldehyde. Ethanol + 2 Ferricytochrome c <=> 2 Ferrocytochrome c + Acetaldehyde + 2 H+ (R05198, EC 1.1.2.8). Catalysed by alcohol dehydrogenase (cytochrome c): HacjB3_04765.

## Compounds on the reference map, across all species
Pyruvate; Acetyl-CoA; D-Glucose; Acetate; Oxaloacetate; Thiamin diphosphate; Phosphoenolpyruvate; Acetaldehyde; D-Fructose 6-phosphate; D-Glucose 1-phosphate; Glycerone phosphate; D-Glyceraldehyde 3-phosphate; (S)-Lactate; 3-Phospho-D-glycerate; beta-D-Glucose; 3-Phospho-D-glyceroyl phosphate; alpha-D-Glucose; D-Fructose 1,6-bisphosphate; Ethanol; 2-Phospho-D-glycerate; alpha-D-Glucose 6-phosphate; 2,3-Bisphospho-D-glycerate; beta-D-Glucose 6-phosphate; Salicin; 2-(alpha-Hydroxyethyl)thiamine diphosphate; Arbutin; Arbutin 6-phosphate; Salicin 6-phosphate; Enzyme N6-(lipoyl)lysine; Enzyme N6-(dihydrolipoyl)lysine; [Dihydrolipoyllysine-residue acetyltransferase] S-acetyldihydrolipoyllysine

## Modules complete in this genome
  Glycolysis, core module involving three-carbon compounds (M00002)
  Gluconeogenesis, oxaloacetate => fructose-6P (M00003)
  Pyruvate oxidation, pyruvate => acetyl-CoA (M00307)

## Related pathways
  Citrate cycle (TCA cycle); Pentose phosphate pathway; Starch and sucrose metabolism; Pyruvate metabolism; Propanoate metabolism; Carbon fixation by Calvin cycle
